Heme A biosynthesis in Neobacillus mesonae

Class: Porphyrin-containing compound metabolism. Proteins placed by automatic annotation (unreviewed entries).

Sub-pathway: heme A from heme O
Step 1 of 1: heme a synthase (EC 1.17.99.9). Genes: ctaA (CHR53_09025, A0A3T0HW64)
  Fe(II)-heme o + 2 A + H2O = Fe(II)-heme a + 2 AH2 [RHEA:63388]
